A KEGG organism pathway
Organism: Pteronotus mesoamericanus (Parnell's mustached bat) (Eukaryotes > Animals > Mammals > Chiroptera)
Genes are placed on KEGG's reference pathway by orthology. The organism may not use every step.

[Interactions and regulation (reference wiring, genes placed by orthology)]
RSPO1 group (RSPO1, RSPO2, RSPO3, RSPO4) is linked to LGR4/LGR5/LGR6 (relation type not given).
RSPO1 group inhibits RNF43 and ZNRF3.
ZNRF3 inhibits FZD2 group (FZD2, FZD3, FZD4, FZD5, FZD8, FZD6, FZD1, FZD7, FZD9, FZD10).
FZD2 group acts indirectly on DVL2/DVL3/DVL1.
DVL2/DVL3/DVL1 inhibits GSK3B.
DVL2/DVL3/DVL1 binds CSNK2A1 group (CSNK2A1, CSNK2A2, CSNK2B, 129080585 [CSNK2A]).
GSK3B binds FRAT1/FRAT2.
GSK3B inhibits CTNNB1 by phosphorylation.
FRAT1/FRAT2 binds DVL2/DVL3/DVL1.
CTNNB1 activates TCF7 group (TCF7, TCF7L1, TCF7L2, LEF1).
TCF7 group induces expression of MYC, JUN, FOSL1, CCND1/CCND2/CCND3, PPARD and MMP7.
RNF43 inhibits FZD2 group.
PORCN activates WNT2 group (WNT2, WNT2B, WNT3, WNT3A, WNT4, WNT5B, WNT5A, WNT6, WNT7A, WNT7B, WNT8A, WNT8B, WNT9B, WNT9A, WNT10A, WNT10B, WNT11, WNT16, WNT1).
WNT2 group activates FZD2 group and LRP5/LRP6.
LRP5/LRP6 binds FZD2 group.
CER1 inhibits WNT2 group.
NOTUM inhibits WNT2 group.
SERPINF1 inhibits LRP5/LRP6.
SFRP1 group (SFRP1, SFRP2, FRZB, SFRP4, SFRP5) inhibits WNT2 group and FZD2 group.
CXXC4 inhibits DVL2/DVL3/DVL1.
PRKACA/PRKACB binds PSEN1.
PRKACA/PRKACB inhibits GSK3B.
PRKACA/PRKACB phosphorylates CTNNB1.
PSEN1 activates CTNNB1.
CSNK1A1/129073328 [CSNK1A] binds AXIN1/AXIN2 and CTNNB1.
AXIN1/AXIN2 binds CSNK1E, DVL2/DVL3/DVL1, GSK3B, APC2/APC and CTNNB1.
APC2/APC binds CTNNB1 and DVL2/DVL3/DVL1.
LZTS2 inhibits CTNNB1.
MAP3K7 phosphorylates NLK.
NLK inhibits TCF7 group by phosphorylation.
CHD8 inhibits CTNNB1.
RUVBL1 binds TCF7 group and CTNNB1.
SMAD4 activates TCF7 group.
EP300/CREBBP binds TCF7 group.
WIF1 inhibits WNT2 group.
DKK1/DKK2 inhibits LRP5/LRP6.
SOST inhibits LRP5/LRP6.
BAMBI activates LRP5/LRP6 and FZD2 group by binding.
BAMBI activates DVL2/DVL3/DVL1.
APCDD1L/APCDD1 inhibits WNT2 group and LRP5/LRP6.
NKD1/NKD2 activates DVL2/DVL3/DVL1.
NKD1/NKD2 inhibits DVL2/DVL3/DVL1.
DVL2/DVL3/DVL1 acts indirectly on RAC1 group (RAC1, RAC2, RAC3, 129078413 [RAC1]).
DVL2/DVL3/DVL1 binds VANGL2/VANGL1 and PRICKLE3 group (PRICKLE3, PRICKLE4, PRICKLE1, PRICKLE2).
PRICKLE3 group binds VANGL2/VANGL1.
RAC1 group activates MAPK9/MAPK8/MAPK10.
SENP2 inhibits DVL2/DVL3/DVL1.
TP53 acts indirectly on SIAH1.
SIAH1 binds CACYBP and CTNNB1.
CACYBP binds SKP1/129076591 [SKP1].
SKP1/129076591 [SKP1] binds TBL1XR1/TBL1X.
TBL1XR1/TBL1X binds APC2/APC.
TBL1XR1/TBL1X ubiquitinates CTNNB1.
APC2/APC binds SKP1/129076591 [SKP1].
FBXW11/BTRC ubiquitinates CTNNB1.
FBXW11/BTRC binds SKP1/129076591 [SKP1].
SKP1/129076591 [SKP1] binds CUL1.
CUL1 binds RBX1.
CTNNBIP1 inhibits CTNNB1.
MCC inhibits CCAR2.
CCAR2 inhibits SIRT1.
SIRT1 inhibits CTNNB1.
SOX17 inhibits TCF7 group.
CTBP2/CTBP1 inhibits TCF7 group.
TLE7 group (TLE7, TLE1, TLE3, 129078242 [GRO]) inhibits TCF7 group.
CTNND2 inhibits TCF7 group.
RHOA/129074464 [RHOA]/129085967 [RHOA] acts indirectly on MAPK9/MAPK8/MAPK10.
RHOA/129074464 [RHOA]/129085967 [RHOA] dissociates from DAAM1/DAAM2.
RHOA/129074464 [RHOA]/129085967 [RHOA] activates ROCK2.
DAAM1/DAAM2 binds DVL2/DVL3/DVL1.
WNT11 activates FZD2 group.
FZD2 group binds GPC4, ROR1/ROR2 and RYK.
INVS binds DVL2/DVL3/DVL1.
WNT5B/WNT5A activates FZD2 group.
FZD2 group acts indirectly on PLCB2 group (PLCB2, PLCB3, PLCB4, PLCB1).
PLCB2 group is linked to CAMK2D group (CAMK2D, CAMK2A, CAMK2B, CAMK2G), PPP3CB group (PPP3CB, PPP3CC, PPP3CA, PPP3R2, PPP3R1) and PRKCA/PRKCB/PRKCG via Calcium cation.
PPP3CB group dephosphorylates NFATC1 group (NFATC1, NFATC2, NFATC3, NFATC4).

[Genes]
PRKACA (129061554): cAMP-dependent protein kinase catalytic subunit alpha [K04345; EC 2.7.11.11]
FRZB (129061681): secreted frizzled-related protein 3 [K25481]
VANGL2 (129062033): vang-like protein 2 isoform X1 [K04510]
CAMK2D (129062638): calcium/calmodulin-dependent protein kinase type II subunit delta isoform X1 [K04515; EC 2.7.11.17]
WNT16 (129062854): protein Wnt-16 [K01558]
FZD1 (129063044): frizzled-1 [K02432]
WNT2 (129063195): protein Wnt-2 [K00182]
CUL1 (129063290): cullin-1 [K03347]
SFRP4 (129063493): secreted frizzled-related protein 4 [K02185]
VANGL1 (129063833): vang-like protein 1 [K04510]
WNT2B (129063930): protein Wnt-2b [K00182]
PLCB2 (129064066): 1-phosphatidylinositol 4,5-bisphosphate phosphodiesterase beta-2 [K05858; EC 3.1.4.11]
SMAD3 (129064154): mothers against decapentaplegic homolog 3 [K23605]
SFRP1 (129064799): secreted frizzled-related protein 1 [K02166]
MAPK9 (129065007): mitogen-activated protein kinase 9 isoform X1 [K04440; EC 2.7.11.24]
PORCN (129065130): protein-serine O-palmitoleoyltransferase porcupine isoform X1 [K00181; EC 2.3.1.250]
PRICKLE3 (129065201): prickle planar cell polarity protein 3 isoform X1 [K04511]
PRKACB (129065641): cAMP-dependent protein kinase catalytic subunit beta isoform X1 [K04345; EC 2.7.11.11]
CCDC88C (129065832): protein Daple [K25811]
PSEN1 (129065916): presenilin-1 isoform X1 [K04505; EC 3.4.23.-]
DAAM1 (129065994): disheveled-associated activator of morphogenesis 1 isoform X1 [K04512]
WNT8A (129066317): protein Wnt-8a [K00714]
FBXW11 (129066481): F-box/WD repeat-containing protein 11 isoform X1 [K03362]
CAMK2A (129066548): calcium/calmodulin-dependent protein kinase type II subunit alpha isoform X1 [K04515; EC 2.7.11.17]
CSNK1A1 (129066556): casein kinase I isoform X1 [K08957; EC 2.7.11.1]
SKP1 (129066684): S-phase kinase-associated protein 1 [K03094]
TCF7 (129066685): transcription factor 7 isoform X1 [K02620]
PRICKLE4 (129067037): prickle-like protein 4 [K04511]
CSNK2B (129067313): casein kinase II subunit beta [K03115]
PPARD (129067405): peroxisome proliferator-activated receptor delta [K04504]
DAAM2 (129067437): disheveled-associated activator of morphogenesis 2 isoform X1 [K04512]
CCND3 (129067448): G1/S-specific cyclin-D3 isoform X1 [K10152]
ROCK2 (129067577): rho-associated protein kinase 2 isoform X1 [K17388; EC 2.7.11.39]
MAP3K7 (129067639): mitogen-activated protein kinase kinase kinase 7 isoform X1 [K04427; EC 2.7.11.25]
RSPO3 (129067760): R-spondin-3 isoform X1 [K23098]
NKD1 (129068126): protein naked cuticle homolog 1 [K03213]
RAC1 (129068140): ras-related C3 botulinum toxin substrate 1 isoform X1 [K04392]
SIAH1 (129068197): E3 ubiquitin-protein ligase SIAH1 isoform X1 [K04506; EC 2.3.2.27]
FOSL1 (129068385): fos-related antigen 1 isoform X1 [K04502]
CCND1 (129068523): G1/S-specific cyclin-D1 [K04503]
LRP5 (129068530): low-density lipoprotein receptor-related protein 5 [K03068]
PLCB3 (129068613): 1-phosphatidylinositol 4,5-bisphosphate phosphodiesterase beta-3 [K05858; EC 3.1.4.11]
CAMK2B (129068934): calcium/calmodulin-dependent protein kinase type II subunit beta isoform X1 [K04515; EC 2.7.11.17]
WNT4 (129068971): protein Wnt-4 [K00408]
RSPO1 (129069063): R-spondin-1 [K19471]
ROR1 (129069405): inactive tyrosine-protein kinase transmembrane receptor ROR1 [K05122; EC 2.7.10.1]
GSK3B (129069640): glycogen synthase kinase-3 beta isoform X1 [K03083; EC 2.7.11.26]
MAPK8 (129069687): mitogen-activated protein kinase 8 isoform X1 [K04440; EC 2.7.11.24]
DKK1 (129069808): dickkopf-related protein 1 [K02165]
CAMK2G (129069869): calcium/calmodulin-dependent protein kinase type II subunit gamma isoform X1 [K04515; EC 2.7.11.17]
PPP3CB (129069877): serine/threonine-protein phosphatase 2B catalytic subunit beta isoform isoform X1 [K04348; EC 3.1.3.16]
SIRT1 (129069947): NAD-dependent protein deacetylase sirtuin-1 isoform X1 [K11411; EC 2.3.1.286]
SERPINF1 (129070161): pigment epithelium-derived factor [K19614]
PRKCA (129070225): protein kinase C alpha type [K02677; EC 2.7.11.13]
AXIN2 (129070231): axin-2 isoform X1 [K04385]
NLK (129070287): serine/threonine-protein kinase NLK [K04468; EC 2.7.11.24]
RSPO4 (129070501): R-spondin-4 [K23099]
APCDD1L (129070584): protein APCDD1-like [K25812]
NFATC2 (129070613): nuclear factor of activated T-cells, cytoplasmic 2 isoform X1 [K17332]
JUN (129070771): transcription factor Jun [K04448]
CSNK2A1 (129070794): casein kinase II subunit alpha isoform X1 [K03097; EC 2.7.11.1]
PLCB4 (129070855): 1-phosphatidylinositol 4,5-bisphosphate phosphodiesterase beta-4 isoform X1 [K05858; EC 3.1.4.11]
PLCB1 (129070857): 1-phosphatidylinositol 4,5-bisphosphate phosphodiesterase beta-1 isoform X1 [K05858; EC 3.1.4.11]
RAC2 (129071250): ras-related C3 botulinum toxin substrate 2 [K07860]
WNT3 (129071521): proto-oncogene Wnt-3 [K00312]
WNT9B (129071596): protein Wnt-9b [K01064]
WNT7A (129071686): protein Wnt-7a [K00572]
CHD8 (129071903): chromodomain-helicase-DNA-binding protein 8 isoform X1 [K04494; EC 5.6.2.-]
TP53 (129072290): cellular tumor antigen p53 [K04451]
DVL2 (129072308): segment polarity protein dishevelled homolog DVL-2 isoform X1 [K02353]
FZD3 (129072540): frizzled-3 [K02329]
WNT11 (129072640): protein Wnt-11 [K01384]
FZD4 (129072819): frizzled-4 [K02354]
LGR6 (129072928): leucine-rich repeat-containing G-protein coupled receptor 6 [K08399]
129073328: casein kinase 1, alpha [K08957; EC 2.7.11.1]
GPC4 (129073375): glypican-4 [K08110]
WNT5B (129073424): protein Wnt-5b [K00444]
TCF7L1 (129073949): transcription factor 7-like 1 [K04490]
NFATC4 (129074067): nuclear factor of activated T-cells, cytoplasmic 4 isoform X1 [K17334]
CCND2 (129074231): G1/S-specific cyclin-D2 [K10151]
129074464: transforming protein RhoA-like isoform X1 [K04513]
CTNND2 (129074531): catenin delta-2 [K23491]
NKD2 (129074726): protein naked cuticle homolog 2 [K03213]
PPP3CC (129075010): serine/threonine-protein phosphatase 2B catalytic subunit gamma isoform isoform X1 [K04348; EC 3.1.3.16]
CCAR2 (129075013): cell cycle and apoptosis regulator protein 2 isoform X1 [K25816]
TLE7 (129075062): transducin-like enhancer protein 7 [K04497]
NFATC3 (129075257): nuclear factor of activated T-cells, cytoplasmic 3 isoform X1 [K17333]
CSNK2A2 (129075298): casein kinase II subunit alpha' [K03097; EC 2.7.11.1]
CTNNBIP1 (129075673): beta-catenin-interacting protein 1 [K04493]
LGR5 (129075995): leucine-rich repeat-containing G-protein coupled receptor 5 [K04308]
WIF1 (129076042): wnt inhibitory factor 1 [K01691]
TBL1XR1 (129076498): F-box-like/WD repeat-containing protein TBL1XR1 isoform X1 [K04508]
129076591: S-phase kinase-associated protein 1 [K03094]
PRKCB (129076731): protein kinase C beta type isoform X1 [K19662; EC 2.7.11.13]
TBL1X (129076890): F-box-like/WD repeat-containing protein TBL1X isoform X1 [K04508]
DVL3 (129077014): segment polarity protein dishevelled homolog DVL-3 [K02353]
WNT8B (129077118): protein Wnt-8b [K00714]
LZTS2 (129077126): leucine zipper putative tumor suppressor 2 isoform X1 [K26471]
BTRC (129077129): F-box/WD repeat-containing protein 1A isoform X1 [K03362]
TCF7L2 (129077183): transcription factor 7-like 2 isoform X1 [K04491]
CTBP2 (129077248): C-terminal-binding protein 2 isoform X1 [K04496; EC 1.1.1.428]
FRAT1 (129077272): proto-oncogene FRAT1 [K03069]
FRAT2 (129077273): GSK-3-binding protein FRAT2 [K03096]
SFRP5 (129077279): secreted frizzled-related protein 5 [K02222]
CTBP1 (129077475): C-terminal-binding protein 1 isoform X1 [K04496; EC 1.1.1.428]
CSNK1E (129077820): casein kinase I [K08960; EC 2.7.11.1]
RBX1 (129077850): E3 ubiquitin-protein ligase RBX1 [K03868; EC 2.3.2.32]
EP300 (129077851): histone acetyltransferase p300 [K04498; EC 2.3.1.48]
WNT7B (129077914): protein Wnt-7b [K00572]
CBY1 (129077928): protein chibby homolog 1 isoform X1 [K23402]
TLE1 (129078241): transducin-like enhancer protein 1 isoform X1 [K04497]
129078242: groucho [K04497]
129078413: ras-related C3 botulinum toxin substrate 1-like [K04392]
CER1 (129078449): cerberus [K01645]
SMAD4 (129078725): mothers against decapentaplegic homolog 4 [K04501]
NFATC1 (129078786): nuclear factor of activated T-cells, cytoplasmic 1 isoform X1 [K04446]
WNT9A (129079070): protein Wnt-9a isoform X1 [K01064]
WNT3A (129079093): protein Wnt-3a [K00312]
DVL1 (129079202): segment polarity protein dishevelled homolog DVL-1 isoform X1 [K02353]
INVS (129079390): inversin isoform X1 [K19626]
PPP3R2 (129079661): calcineurin subunit B type 2 [K06268]
SENP2 (129079850): sentrin-specific protease 2 isoform X1 [K03345; EC 3.4.22.68]
RNF43 (129080250): E3 ubiquitin-protein ligase RNF43 [K15694; EC 2.3.2.27]
FZD5 (129080389): frizzled-5 [K02375]
FZD7 (129080422): frizzled-7 [K02432]
LGR4 (129080498): leucine-rich repeat-containing G-protein coupled receptor 4 [K04309]
129080585: LOW QUALITY PROTEIN: casein kinase II subunit alpha-like [K03097; EC 2.7.11.1]
WNT10A (129080634): protein Wnt-10a [K01357]
WNT6 (129080635): protein Wnt-6 [K00445]
AXIN1 (129081256): axin-1 isoform X1 [K02157]
PPP3R1 (129081330): calcineurin subunit B type 1 [K06268]
PRKCG (129081586): protein kinase C gamma type isoform X1 [K19663; EC 2.7.11.13]
APC2 (129081677): adenomatous polyposis coli protein 2 isoform X1 [K02085]
APCDD1 (129081760): protein APCDD1 [K25812]
RUVBL1 (129081809): ruvB-like 1 [K04499; EC 5.6.2.4]
CACYBP (129082020): calcyclin-binding protein [K04507]
ROR2 (129082346): tyrosine-protein kinase transmembrane receptor ROR2 [K05123; EC 2.7.10.1]
FZD9 (129083423): frizzled-9 [K02842]
CREBBP (129083641): CREB-binding protein isoform X1 [K04498; EC 2.3.1.48]
MCC (129083905): colorectal mutant cancer protein isoform X1 [K26734]
APC (129083908): adenomatous polyposis coli protein isoform X1 [K02085]
RSPO2 (129084056): R-spondin-2 isoform X1 [K23097]
MYC (129084081): myc proto-oncogene protein [K04377]
BAMBI (129084145): BMP and activin membrane-bound inhibitor homolog [K10162]
FZD6 (129084260): frizzled-6 isoform X1 [K02376]
CCN4 (129084443): CCN family member 4 [K22471]
WNT1 (129084670): proto-oncogene Wnt-1 [K03209]
WNT10B (129084671): protein Wnt-10b [K01357]
PRICKLE1 (129084912): prickle-like protein 1 [K04511]
LRP6 (129085017): low-density lipoprotein receptor-related protein 6 isoform X1 [K03068]
LEF1 (129085299): lymphoid enhancer-binding factor 1 isoform X1 [K04492]
DKK2 (129085305): dickkopf-related protein 2 [K02165]
CXXC4 (129085315): CXXC-type zinc finger protein 4 [K03344]
PPP3CA (129085325): protein phosphatase 3 catalytic subunit alpha isoform X1 [K04348; EC 3.1.3.16]
MAPK10 (129085376): mitogen-activated protein kinase 10 isoform X1 [K04440; EC 2.7.11.24]
MMP7 (129085867): matrilysin [K01397; EC 3.4.24.23]
129085967: LOW QUALITY PROTEIN: transforming protein RhoA-like [K04513]
FZD8 (129086008): frizzled-8 [K02375]
NOTUM (129086409): palmitoleoyl-protein carboxylesterase NOTUM [K19882; EC 3.1.1.98]
SOST (129086486): sclerostin [K16834]
RAC3 (129086649): ras-related C3 botulinum toxin substrate 3 isoform X1 [K07861]
FZD2 (129086682): frizzled-2 [K02235]
FZD10 (129087122): frizzled-10 [K02842]
TLE3 (129087279): transducin-like enhancer protein 3 isoform X1 [K04497]
ZNRF3 (129087294): E3 ubiquitin-protein ligase ZNRF3 [K16273; EC 2.3.2.27]
RHOA (129087688): transforming protein RhoA [K04513]
SOX17 (129087886): transcription factor SOX-17 [K04495]
PRICKLE2 (129088206): prickle-like protein 2 [K04511]
CTNNB1 (129088214): catenin beta-1 isoform X1 [K02105]
RYK (129088343): tyrosine-protein kinase RYK isoform X1 [K05128; EC 2.7.10.1]
SFRP2 (129088424): secreted frizzled-related protein 2 [K02176]
WNT5A (129088518): protein Wnt-5a [K00444]

[Compounds on the reference map, across all species]
Calcium cation

Name of this pathway: Wnt signaling pathway - Pteronotus mesoamericanus (Parnell's mustached bat)
KEGG pathway ppam04310
Class: Environmental Information Processing > Signal transduction

Wnt proteins are secreted morphogens that are required for basic developmental processes, such as cell-fate specification, progenitor-cell proliferation and the control of asymmetric cell division, in many different species and organs. There are at least three different Wnt pathways: the canonical pathway, the planar cell polarity (PCP) pathway and the Wnt/Ca2+ pathway. In the canonical Wnt pathway, the major effect of Wnt ligand binding to its receptor is the stabilization of cytoplasmic beta-catenin through inhibition of the bea-catenin degradation complex. Beta-catenin is then free to enter the nucleus and activate Wnt-regulated genes through its interaction with TCF (T-cell factor) family transcription factors and concomitant recruitment of coactivators. Planar cell polarity (PCP) signaling leads to the activation of the small GTPases RHOA (RAS homologue gene-family member A) and RAC1, which activate the stress kinase JNK (Jun N-terminal kinase) and ROCK (RHO-associated coiled-coil-containing protein kinase 1) and leads to remodelling of the cytoskeleton and changes in cell adhesion and motility. WNT-Ca2+ signalling is mediated through G proteins and phospholipases and leads to transient increases in cytoplasmic free calcium that subsequently activate the kinase PKC (protein kinase C) and CAMKII (calcium calmodulin mediated kinase II) and the phosphatase calcineurin.

[Related pathways]
MAPK signaling pathway; Cell cycle; p53 signaling pathway; Ubiquitin mediated proteolysis; TGF-beta signaling pathway; Focal adhesion; Adherens junction; Alzheimer disease
